A KEGG organism pathway
Organism: Endosymbiont 'TC1' of Trimyema compressum (Prokaryotes > Bacteria > other Bacillota > unclassified Bacillota)
Projected from a reference pathway through KEGG orthologs, so not all of it need apply to this organism.
Only part of this genome's gene assignments is listed here.

Reactions:
- L-Methionine => S-Adenosyl-L-methionine. Orthophosphate + Diphosphate + S-Adenosyl-L-methionine <=> ATP + L-Methionine + H2O (R00177, EC 2.5.1.6). Catalysed by S-adenosylmethionine synthetase: AZF37_04315.

Name of this pathway: Biosynthesis of various plant secondary metabolites - Endosymbiont 'TC1' of Trimyema compressum
KEGG pathway ett00999
Class: Metabolism > Biosynthesis of other secondary metabolites
